RNA polymerase - Tardiphaga robiniae
KEGG pathway trb03020
Organism: Tardiphaga robiniae (Prokaryotes > Bacteria > Alphaproteobacteria > Tardiphaga)
The steps and any description are KEGG's general ones. This genome's genes are matched to them by orthology.
Class: Genetic Information Processing > Transcription

Genes
- rpoB (HB776_11925): DNA-directed RNA polymerase subunit beta [K03043; EC 2.7.7.6]
- rpoC (HB776_11920): DNA-directed RNA polymerase subunit beta' [K03046; EC 2.7.7.6]
- HB776_11745: DNA-directed RNA polymerase subunit alpha [K03040; EC 2.7.7.6]
- HB776_11130: DNA-directed RNA polymerase subunit omega [K03060; EC 2.7.7.6]
